Lipoprotein biosynthesis (diacylglyceryl transfer) in Silvimonas terrae

Class: Protein modification. Proteins placed by automatic annotation (unreviewed entries).

Member: phosphatidylglycerol--prolipoprotein diacylglyceryl transferase (EC 2.5.1.145). Genes: lgt (HNQ50_002184, A0A840RFU3)
  L-cysteinyl-[prolipoprotein] + a 1,2-diacyl-sn-glycero-3-phospho-(1'-sn-glycerol) = an S-1,2-diacyl-sn-glyceryl-L-cysteinyl-[prolipoprotein] + sn-glycerol 1-phosphate + H(+) [RHEA:56712]
